Organism: Brevundimonas basaltis. Proteins placed by automatic annotation (unreviewed entries).

Sub-pathway: UDP-alpha-D-glucuronate from UDP-alpha-D-glucose
Step 1 of 1: UDP-glucose 6-dehydrogenase (EC 1.1.1.22). Genes: HNQ67_002632 (A0A7W8I202)
  UDP-alpha-D-glucose + 2 NAD(+) + H2O = UDP-alpha-D-glucuronate + 2 NADH + 3 H(+) [RHEA:23596]

Pathway: UDP-alpha-D-glucuronate biosynthesis (nucleotide-sugar biosynthesis) in Brevundimonas basaltis.
